AGORA2 Providencia stuartii MRSN 2154: Nucleotide salvage pathway
Organism: Providencia stuartii MRSN 2154
5 reactions and 8 genes.
Reactions are grouped by the subsystem they have in other AGORA2 strains.

1. Adenine Phosphoribosyltransferase, EC 2.4.2.7, 2.4.2.8
   Adenine + 5-Phospho-alpha-D-ribose 1-diphosphate -> AMP + Diphosphate  (cytoplasm)
   Genes: S70_RS04825 or apt [WP_004922439.1]

2. Guanine Phosphoribosyltransferase, EC 2.4.2.22, 2.4.2.7, 2.4.2.8
   Guanine + 5-Phospho-alpha-D-ribose 1-diphosphate -> GMP + Diphosphate  (cytoplasm)
   Genes: S70_RS05060 or S70_RS05760

3. Hypoxanthine Phosphoribosyltransferase (Hypoxanthine), EC 2.4.2.8
   Hypoxanthine + 5-Phospho-alpha-D-ribose 1-diphosphate -> IMP + Diphosphate  (cytoplasm)
   Genes: S70_RS05060

4. Uracil-5-carboxylate carboxy-lyase
   proton + Uracil 5-carboxylate <-> Carbon dioxide + uracil  (cytoplasm)
   Genes: WP_014656373.1 or S70_RS03350

5. uracil phosphoribosyltransferase, EC 2.4.2.9
   5-Phospho-alpha-D-ribose 1-diphosphate + uracil -> Diphosphate + UMP  (cytoplasm)
   Genes: (upp [WP_004920648.1] or S70_RS01190) and unknown gene

Genes: S70_RS04825, apt, S70_RS05060, S70_RS05760, WP_014656373.1, S70_RS03350, upp, S70_RS01190